# beta-Lactam resistance - Microbacterium terricola
KEGG pathway mtec01501
Organism: Microbacterium terricola (Prokaryotes > Bacteria > Actinomycetota > Microbacterium)
Genes are placed on KEGG's reference pathway by orthology. The organism may not use every step.
Only part of this genome's gene assignments is listed here.
Class: Human Diseases > Drug resistance: antimicrobial

## Interactions and regulation (reference wiring, genes placed by orthology)
  Key: -> activation, -| inhibition, => induced expression, =| repressed expression, --- binding, -+- dissociation, ..> indirect effect, -/- lost interaction, ... state change.
  OAU46_00390 [penP] -| beta-Lactam antibiotics

## Genes
  OAU46_13845: glycoside hydrolase family 3 protein [K01207; EC 3.2.1.52]
  OAU46_00390: class A beta-lactamase-related serine hydrolase [K17836; EC 3.5.2.6]
